Methane metabolism - Agrobacterium radiobacter
KEGG pathway arai00680
Organism: Agrobacterium radiobacter (Prokaryotes > Bacteria > Alphaproteobacteria > Agrobacterium)
Genes are placed on KEGG's reference pathway by orthology. The organism may not use every step.
Only part of this genome's gene assignments is listed here.
Class: Metabolism > Energy metabolism

Methane is metabolized principally by methanotrophs and methanogens in the global carbon cycle. Methanotrophs consume methane as the only source of carbon, while methanogens produce methane as a metabolic byproduct. Methylotrophs, which are microorganisms that can obtain energy for growth by oxidizing one-carbon compounds, such as methanol and methane, are situated between methanotrophs and methanogens. Methanogens can obtain energy for growth by converting a limited number of substrates to methane under anaerobic conditions. Three types of methanogenic pathways are known: CO2 to methane, methanol to methane, and acetate to methane. Methanogens use 2-mercaptoethanesulfonate (CoM; coenzyme M) as the terminal methyl carrier in methanogenesis and have four enzymes for CoM biosynthesis. Coenzyme B-Coenzyme M heterodisulfide reductase (Hdr), requiring for the final reaction steps of methanogenic pathway, is divided into two types: cytoplasmic HdrABC in most methanogens and membrane-bound HdrED in Methanosarcina species. In methanotrophs and methyltrophs methane is oxidized to form formaldehyde, which is at the diverging point for further oxidation to CO2 for energy source and assimilation for biosynthesis. There are three pathways that convert formaldehyde to C2 or C3 compounds: serine pathway, ribulose monophosphate pathway, and xylulose monophosphate pathway. The first two pathways are found in prokaryotes and the third is found in yeast. As a special case of methylotrophs, various amines can be used as carbon sources in trimethylamine metabolism.

Reactions
- Glycine => L-Serine. 5,10-Methylenetetrahydrofolate + Glycine + H2O <=> Tetrahydrofolate + L-Serine (R00945, EC 2.1.2.1). Catalysed by glycine hydroxymethyltransferase: glyA (ACN9MK_04420), glyA (ACN9MK_16530).
- 2-Phospho-D-glycerate <=> Phosphoenolpyruvate. 2-Phospho-D-glycerate <=> Phosphoenolpyruvate + H2O (R00658, EC 4.2.1.11). Catalysed by enolase 1/2/3: eno (ACN9MK_05530).
- Oxaloacetate => (S)-Malate. (S)-Malate + NAD+ <=> Oxaloacetate + NADH + H+ (R00342, EC 1.1.1.37). Catalysed by malate dehydrogenase: mdh (ACN9MK_11610).
- Acetate <=> Acetyl-CoA. ATP + Acetate + CoA <=> AMP + Diphosphate + Acetyl-CoA (R00235, EC 6.2.1.1). Catalysed by acetyl-CoA synthetase: acs (ACN9MK_12145).
- (2R)-3-Sulfolactate => 3-Sulfopyruvate. (2R)-3-Sulfolactate + NAD+ <=> 3-Sulfopyruvate + NADH + H+ (R07136, EC 1.1.1.37). Catalysed by malate dehydrogenase: mdh.
- O-Phospho-L-serine => L-Serine. O-Phospho-L-serine + H2O <=> L-Serine + Orthophosphate (R00582, EC 3.1.3.3). Catalysed by phosphoserine phosphatase: serB (ACN9MK_08540).
- L-Serine => 5,10-Methylenetetrahydromethanopterin. L-Serine + 5,6,7,8-Tetrahydromethanopterin <=> 5,10-Methylenetetrahydromethanopterin + Glycine + H2O (R09099, EC 2.1.2.1). Catalysed by glycine hydroxymethyltransferase: glyA.
- 2-Phospho-D-glycerate <=> 3-Phospho-D-glycerate (R01518, EC 5.4.2.12). Catalysed by 2,3-bisphosphoglycerate-independent phosphoglycerate mutase: gpmI (ACN9MK_21400).
- Formate => CO2. Formate + NAD+ <=> H+ + CO2 + NADH (R00519, EC 1.17.1.9). Catalysed by formate dehydrogenase major subunit: fdhF (ACN9MK_14480).
- Formaldehyde => Formate. Formaldehyde + NAD+ + H2O <=> Formate + NADH + H+ (R00604, EC 1.2.1.46). Catalysed by glutathione-independent formaldehyde dehydrogenase: fdhA (ACN9MK_06240).
- S-Formylglutathione => Formate. S-Formylglutathione + H2O <=> Formate + Glutathione (R00527, EC 3.1.2.12). Catalysed by S-formylglutathione hydrolase: fghA (ACN9MK_05765).
